Organism: Piscibacillus halophilus. Proteins placed by automatic annotation (unreviewed entries).

Sub-pathway: NH(3) and pyruvate from L-alanine
Step 1 of 1: alanine dehydrogenase (EC 1.4.1.1). Genes: SAMN05216362_1624 (A0A1H9MFS8)
  L-alanine + NAD(+) + H2O = pyruvate + NH4(+) + NADH + H(+) [RHEA:18405]

Pathway: L-alanine degradation via dehydrogenase pathway (amino-acid degradation) in Piscibacillus halophilus.
